MapMan bin: Vesicle trafficking > endocytic trafficking > ESCRT-mediated sorting > ESCRT-I complex
Species: Daucus carota
Database: MapMan bin assignment (PLAZA 5.0)
Identifier: 22.4.1.1
Parent bin: Vesicle trafficking > endocytic trafficking > ESCRT-mediated sorting
Child terms with annotated genes: Vesicle trafficking > endocytic trafficking > ESCRT-mediated sorting > ESCRT-I complex > component VPS23 (1); Vesicle trafficking > endocytic trafficking > ESCRT-mediated sorting > ESCRT-I complex > component VPS28 (2); Vesicle trafficking > endocytic trafficking > ESCRT-mediated sorting > ESCRT-I complex > component VPS37 (2); Vesicle trafficking > endocytic trafficking > ESCRT-mediated sorting > ESCRT-I complex > auxiliary VPS23-interacting component SH3P2 (2)

Vesicle trafficking > endocytic trafficking > ESCRT-mediated sorting > ESCRT-I complex > component VPS23 (1):
- DCAR_001965

Vesicle trafficking > endocytic trafficking > ESCRT-mediated sorting > ESCRT-I complex > component VPS28 (2):
DCAR_004200 DCAR_008128

Vesicle trafficking > endocytic trafficking > ESCRT-mediated sorting > ESCRT-I complex > component VPS37 (2):
DCAR_017653, DCAR_020798

Vesicle trafficking > endocytic trafficking > ESCRT-mediated sorting > ESCRT-I complex > auxiliary VPS23-interacting component SH3P2 (2):
DCAR_003680 DCAR_013848
